superpathway of carotenoid biosynthesis in plants

Organism: Citrullus lanatus subsp. vulgaris cv. Charleston Gray
Source: WatermelonCyc enzyme list, placed on PMN pathways by enzyme name (computationally predicted pathway/genome database)

Steps:
[trans-lycopene biosynthesis II (oxygenic phototrophs and green sulfur bacteria)]
1. 2 geranylgeranyl diphosphate => prephytoene diphosphate + diphosphate (EC 2.5.1.32; 2.5.1.32-RXN)
   no enzyme is linked to this step in the database
2. prephytoene diphosphate => 15-cis-phytoene + diphosphate (EC 2.5.1.32; RXNARA-8002)
   no enzyme is linked to this step in the database
3. 15-cis-phytoene + a plastoquinone => 15,9'-di-cis-phytofluene + a plastoquinol (RXN-12243)
   enzyme: 15-cis phytoene desaturase, encoded by CLCG07G015130, CLCG10G015890
   enzyme: 15-cis-phytoene desaturase, encoded by CLCG02G012080
4. 15,9'-di-cis-phytofluene + a plastoquinone => 9,15,9'-tri-cis-ζ-carotene + a plastoquinol (RXN-12244)
   enzyme: 15-cis phytoene desaturase, encoded by CLCG07G015130, CLCG10G015890
   enzyme: 15-cis-phytoene desaturase, encoded by CLCG02G012080
5. 9,15,9'-tri-cis-ζ-carotene <=> 9,9'-di-cis-ζ-carotene (EC 5.2.1.12; RXN-11354; spontaneous)
   enzyme: zeta-carotene isomerase, encoded by CLCG07G015730
6. 9,9'-di-cis-ζ-carotene + an electron-transfer quinone => 7,9,9'-cis-neurosporene + an electron-transfer quinol (RXN-11356)
   no enzyme is linked to this step in the database
7. 7,9,9'-cis-neurosporene + an electron-transfer quinone => prolycopene + an electron-transfer quinol (RXN-11357)
   no enzyme is linked to this step in the database
8. prolycopene => all-trans-lycopene (EC 5.2.1.13; RXN-8042)
   enzyme: prolycopene isomerase, encoded by CLCG10G007140, CLCG10G017990
[β-carotene biosynthesis]
9. all-trans-lycopene => γ-carotene (EC 5.5.1.19; RXN1F-150)
10. γ-carotene => β-carotene (EC 5.5.1.19; RXN1F-151)
[zeaxanthin biosynthesis]
11. β-carotene + dioxygen + 2 reduced ferredoxin [iron-sulfur] cluster + 2 H+ => β-cryptoxanthin + H2O + 2 oxidized ferredoxin [iron-sulfur] cluster (EC 1.14.99.-; RXN-8025)
   enzyme: Beta-carotene 3-hydroxylase, encoded by CLCG01G002410, CLCG05G008380
12. β-cryptoxanthin + dioxygen + 2 reduced ferredoxin [iron-sulfur] cluster + 2 H+ => zeaxanthin + H2O + 2 oxidized ferredoxin [iron-sulfur] cluster (EC 1.14.99.-; RXN-8026)
   no enzyme is linked to this step in the database
[violaxanthin, antheraxanthin and zeaxanthin interconversion]
13. H+ + antheraxanthin + L-ascorbate => zeaxanthin + dehydroascorbate + H2O (EC 1.10.99.3; RXN-7985)
   enzyme: violaxanthin de-epoxidase, encoded by CLCG11G010060, CLCG02G000950
   follows step 14
14. zeaxanthin + 2 reduced ferredoxin [iron-sulfur] cluster + 2 H+ + dioxygen => antheraxanthin + 2 oxidized ferredoxin [iron-sulfur] cluster + H2O (EC 1.14.13.90; RXN-7978)
   enzyme: zeaxanthin epoxidase, encoded by CLCG02G012500, CLCG02G024290
15. H+ + violaxanthin + L-ascorbate => antheraxanthin + dehydroascorbate + H2O (EC 1.10.99.3; RXN-7984)
   enzyme: violaxanthin de-epoxidase, encoded by CLCG11G010060, CLCG02G000950
   follows step 16
16. antheraxanthin + 2 reduced ferredoxin [iron-sulfur] cluster + 2 H+ + dioxygen => violaxanthin + 2 oxidized ferredoxin [iron-sulfur] cluster + H2O (EC 1.14.13.90; RXN-7979)
   enzyme: antheraxanthin epoxidase, encoded by CLCG02G012500, CLCG02G024290
   follows step 14
[α-carotene biosynthesis]
17. all-trans-lycopene => δ-carotene (EC 5.5.1.18; RXN1F-147)
[lutein biosynthesis]
18. δ-carotene => α-carotene (EC 5.5.1.19; RXN1F-148)
19. H+ + α-carotene + NADPH + dioxygen => zeinoxanthin + NADP+ + H2O (EC 1.14.99; RXN-5961)
20. zeinoxanthin + a reduced [NADPH-hemoprotein reductase] + dioxygen => lutein + an oxidized [NADPH-hemoprotein reductase] + H2O (EC 1.14.14.158; RXN-5962)

Genes (12): CLCG07G015130, CLCG02G012080, CLCG10G015890, CLCG07G015730, CLCG10G007140, CLCG10G017990, CLCG01G002410, CLCG05G008380, CLCG11G010060, CLCG02G000950, CLCG02G012500, CLCG02G024290

Identifier: CAROTENOID-PWY
Pathway class: Carotenoid Biosynthesis
Sub-pathways: violaxanthin, antheraxanthin and zeaxanthin interconversion; trans-lycopene biosynthesis II (oxygenic phototrophs and green sulfur bacteria); zeaxanthin biosynthesis
Linked pathways: geranylgeranyl diphosphate -> geranylgeranyl diphosphate biosynthesis; δ-carotene -> lactucaxanthin biosynthesis; trans-neoxanthin -> abscisic acid biosynthesis
Evidence in the reference record: computational

Summary (from the reference record of this pathway):
General information: Carotenoids with cyclic ends are integral constituents of plants, algae and cyanobacteria photosynthetic reaction centers. Animals, including humans, cannot synthesize carotenoids, although they are an essential source of retinoids and vitamin A. These isoprenoids pigments are lipid-soluble and are involved in a variety of functions including: protection against photooxidative stress through energy-dissipation of excess light absorbed by the antenna pigments; light-harvest for photosynthesis; the prominent lutein, as well as zeaxanthin, are involved in the reduction of cataract and macular degeneration; others are exploited as coloring agents in flowers and fruits to attract pollinators (and in industry as food colorant) and agents of seed dispersal; finally they are precursors for the plant growth hormone abscisic acid and vitamin A (for a succinct review of the applications of carotenoids, see [PMID 15012246]). Carotenoids are C40 isoprenoids which consist of eight isoprene units and can be divided in two major groups: carotene and xanthophylls. Carotenes are linear or cyclized hydrocarbons such as lycopene, α-carotene and β-carotene. Xanthophylls are oxygenated derivatives (epoxy, keto or hydroxyl groups) of carotenes; for example: lutein, zeaxanthin. The carotenoid composition varies from species to species; the concentration and composition of xanthophylls are affected by light intensity and the accumulation of specific carotenoids in fruit and flower chromoplasts is a highly, developmentally regulated process [PMID 12232210, 8485401]. Important carotenoids variations are observed during fruit ripening (for review, see [PMID 10205893]). Higher plant chloroplasts typically accumulate lutein, β-carotene, violaxanthin and neoxanthin in the thylakoid membrane-bound photosystems [PMID 1885603]. β-Carotene is generally found in the reaction center where it plays a critical photoprotective role by quenching triplet chlorophyll and singlet oxygen, and can undergo rapid degradation during photooxidation. Adjacent to the reaction centers, in the core complex proteins, β-carotene and lutein can be found [PMID 1885603, 8444169]. Finally, the surrounding antenna complexes contain xanthophylls (lutein, violaxanthin and neoxanthin) [PMID 1885603, 8444169]. In the chromoplasts of ripening fruits and flower petals, and in the chloroplasts of senescing leaves, the carotenoids are found in membranes or in oil bodies or other structures within the stroma. This pathway: The carotenoid pigments are synthesized in the plastids of plants where it is derived from the pathways of isoprenoid biosynthesis (for review, see [PMID 15012246]). More specifically, the first committed step of carotenoid biosynthesis is that of the formation of phytoene from geranylgeranyl diphosphate, obtained from the superpathway of geranylgeranyl diphosphate biosynthesis II (via MEP). This conversion is in fact a two-step reaction catalyzed by the enzyme phytoene synthase. Phytoene then undergoes a series of four desaturation reactions leading to the formation of all-trans-lycopene via all-trans phytofluene, all-trans-ζ-carotene, all-trans neurosporene. Although the desaturation steps use all-trans compounds in bacteria, plants accumulate small amounts of cis-carotenes indicative of additional cis-to-trans isomerization steps (see note below). An important branch-point in the biosynthesis of carotenoids lies in the cyclization of the linear, pink all-trans-lycopene into carotenes with all-β-, all-ε- or mixed β and ε rings. Carotenoids with two ε rings are, however, rarely observed in plants and algae, and, when detected, are usually found in trace amounts; lettuce is a rare example of plants known to accumulate substantial amounts of bicyclic ε ring carotenoids (see lactucaxanthin biosynthesis). The cyclization reaction are catalyzed by lycopene β- or ε-cyclases. These cyclases all share an amino acid sequence signature that is conserved in those enzymes and binds dinucleotides such as FAD and NADP [PMID 8837512], but otherwise share little resemblance. The formation of α-carotene from lycopene is likely to proceed by the addition of a β-ring to δ-carotene. The alternative route (addition of an ε-ring to γ-carotene) appears unlikely as the ε-cyclase does not seem to be able to add a second ε ring to the monocyclic δ-carotene [PMID 8837512]. Finally, the carotenes are oxygenated in various ways (hydroxylation, epoxydation, de-epoxidation) to form xanthophylls which comprise most of the carotenoid pigments in the thylakoid membrane of plants. Hydroxylations play an important role in the oxygenation of carotenes and are catalyzed by hydroxylases acting specifically onto β or ε rings. It has been postulated that the regulation of ε-cyclase, possibly through control of gene expression, determines xanthophylls composition in leaves and other plant tissues, since its products (δ-carotene) is destined to the α-carotene branch [PMID 10205893]. In photosynthetic tissues, carotenoids generally occur as their stable trans configuration. For neoxanthin, however, it would appear that the 9'-cis isomer: 9'-cis-neoxanthin, is favored in photosynthetic tissues, while trans-neoxanthin preferentially accumulates in non-photosynthetic plant tissues or plants grown in the dark or under low light conditions [PMID 11029576]. It has been postulated that a Δ9'-neoxanthin isomerase may exist in spinach [PMID 10725601]; moreover, while both isomers were detected during the characterization of the tomato neoxanthin synthase, the authors deemed the isomerization unlikely to be due to the activity of the enzyme per se [PMID 11029576]. Important note on cis-to-trans isomerization for plants carotenoid biosynthesis: The carotenoid biosynthesis pathway is shown here with all its compounds in their trans configuration. Recent data suggests, however, that carotenoid biosynthesis in plants proceeds via the cis-to-trans isomerization of various carotenes during the desaturation process [PMID 11884678, 11884677, 15557094]. A number of plant enzyme with carotenoid isomerase activity have been described that can catalyze various cis-to-trans isomerization reactions exemplified by: prolycopene => all-trans-lycopene.
